Mycolic acid biosynthesis in Mycolicibacterium elephantis DSM 44368

Class: Lipid metabolism. Proteins placed by automatic annotation (unreviewed entries).

Member: enoyl-[acyl-carrier-protein] reductase (NADH) (EC 1.3.1.9). Genes: MELE44368_04815 (A0A439DPD2)
  a 2,3-saturated acyl-CoA + NAD(+) = a (2E)-enoyl-CoA + NADH + H(+) [RHEA:18177]
  a 2,3-saturated acyl-[ACP] + NAD(+) = a (2E)-enoyl-[ACP] + NADH + H(+) [RHEA:10240]
Other members. Genes: MELE44368_03025 (A0A439DV77), MELE44368_01495 (A0A439E0F7), MELE44368_01490 (A0A439E0H4)
